Gluconeogenesis in Helicobacter bizzozeronii CIII-1

Class: Carbohydrate biosynthesis. Proteins placed by automatic annotation (unreviewed entries).

Member: pyruvate, water dikinase (EC 2.7.9.2). Genes: HBZC1_04590 (F8KRQ8)
  pyruvate + ATP + H2O = phosphoenolpyruvate + AMP + phosphate + 2 H(+) [RHEA:11364]
Member: glucose-6-phosphate isomerase (EC 5.3.1.9). Genes: pgi (HBZC1_13400, F8KQB7)
  alpha-D-glucose 6-phosphate = beta-D-fructose 6-phosphate [RHEA:11816]
Member: triose-phosphate isomerase (EC 5.3.1.1). Genes: HBZC1_01890 (F8KR09)
  D-glyceraldehyde 3-phosphate = dihydroxyacetone phosphate [RHEA:18585]
